MapMan bin: Cellular respiration > oxidative phosphorylation > alternative NAD(P)H dehydrogenase activities > alternative oxidase (AOx)
Species: Sequoiadendron giganteum
Database: MapMan bin assignment (PLAZA 5.0)
Identifier: 2.4.2.2
Parent bin: Cellular respiration > oxidative phosphorylation > alternative NAD(P)H dehydrogenase activities

Genes assigned to this bin (3):
- SEGI_32056
- SEGI_15438
- SEGI_34865
